Prostaglandin biosynthesis in Actinia tenebrosa

Class: Lipid metabolism. Proteins placed by automatic annotation (unreviewed entries).

Member: prostaglandin-E synthase (EC 5.3.99.3). Genes: LOC116300704 (A0A6P8IFG1)
  prostaglandin H2 = prostaglandin E2 [RHEA:12893]
  prostaglandin H2 = (12S)-hydroxy-(5Z,8E,10E)-heptadecatrienoate + malonaldehyde [RHEA:48644]
